AGORA2 Staphylococcus epidermidis NIHLM039: Terpenoid backbone biosynthesis
Organism: Staphylococcus epidermidis NIHLM039
10 reactions and 9 genes.

- 2-trans,6-trans,10-trans-geranylgeranyl diphosphate(3-) + Isopentenyl diphosphate → all-trans-Pentaprenyl diphosphate + Diphosphate in the cytosol. geranylgeranyltranstransferase (EC 2.5.1.81), encoded by HMPREF9985_RS08200 or HMPREF9985_RS08210.
- Isopentenyl diphosphate + all-trans-Pentaprenyl diphosphate → all-trans-Hexaprenyl diphosphate + Diphosphate in the cytosol. trans-pentaprenyltranstransferase (EC 2.5.1.90), encoded by HMPREF9985_RS08200 or HMPREF9985_RS08210.
- all-trans-Hexaprenyl diphosphate + Isopentenyl diphosphate → all-trans-Heptaprenyl diphosphate + Diphosphate in the cytosol. trans-hexaprenyltranstransferase (EC 2.5.1.30), encoded by HMPREF9985_RS08210 and HMPREF9985_RS08200.
- all-trans-Heptaprenyl diphosphate + Isopentenyl diphosphate → all-trans-Octaprenyl diphosphate + Diphosphate in the cytosol. all-trans-Heptaprenyltransferase (EC 2.5.1.90), no gene assigned.
- Dimethylallyl diphosphate + Leachianone G ⇌ Diphosphate + Sophoraflavanone G in the cytosol. dimethylallyl-diphosphate:leachianone-G 2-dimethylallyltransferase, encoded by HMPREF9985_RS07375.
- 2-C-methyl-D-erythritol 4-phosphate + CTP + H+ → 4-(cytidine 5-diphospho)-2-C-methyl-D-erythritol + Diphosphate in the cytosol. 2-C-methyl-D-erythritol 4-phosphate cytidylyltransferase (EC 2.7.7.60), encoded by EQW00_RS11040 [WP_001832311.1] or HMPREF9985_RS04285.
- 4-(cytidine 5-diphospho)-2-C-methyl-D-erythritol + ATP → 2-phospho-4-(cytidine 5-diphospho)-2-C-methyl-D-erythritol + ADP + H+ in the cytosol. 4-(cytidine 5-diphospho)-2-C-methyl-D-erythritol kinase (EC 2.7.1.148), encoded by HMPREF9985_RS11260.
- Dimethylallyl diphosphate + Naringenin ⇌ Flavaprenin + Diphosphate in the cytosol. dimethylallyl-diphosphate:naringenin 8-dimethylallyltransferase, encoded by HMPREF9985_RS06205.
- H2O + O2 + Prenyl-L-cysteine → L-cysteine + Hydrogen peroxide + Prenal in the cytosol. S-prenyl-L-cysteine:oxygen oxidoreductase, encoded by WP_002470603.1 or WP_002456531.1.
- Farnesyl diphosphate + 4 Isopentenyl diphosphate → all-trans-Heptaprenyl diphosphate + 4 Diphosphate in the cytosol. prenyl transferase (EC 2.5.1.30), no gene assigned.